Organism: Quercus lobata
Source: MapMan bin assignment (PLAZA 5.0)

Genes assigned to this bin (1):
- RH36 (RNA helicase 36)

MapMan bin: Protein biosynthesis > ribosome biogenesis > small ribosomal subunit (SSU) > SSU processome > pre-40S ribosomal subunit nuclear assembly > assembly factor (SWA3/RH36)
Identifier: 17.1.3.2.1.14
Parent bin: Protein biosynthesis > ribosome biogenesis > small ribosomal subunit (SSU) > SSU processome > pre-40S ribosomal subunit nuclear assembly
